Organism: Zunongwangia profunda SM-A87. Proteins placed by automatic annotation (unreviewed entries).

Sub-pathway: (S)-tetrahydrodipicolinate from L-aspartate
Step 1 of 4: aspartate kinase (EC 2.7.2.4). Genes: ZPR_2577 (D5BEE1), ZPR_0465 (D5BEU4)
  L-aspartate + ATP = 4-phospho-L-aspartate + ADP [RHEA:23776]
Step 1 of 4: aspartate kinase (EC 2.7.2.4); homoserine dehydrogenase (EC 1.1.1.3). Genes: ZPR_3623 (D5BKM1)
  L-aspartate + ATP = 4-phospho-L-aspartate + ADP [RHEA:23776]
  L-homoserine + NAD(+) = L-aspartate 4-semialdehyde + NADH + H(+) [RHEA:15757]
  L-homoserine + NADP(+) = L-aspartate 4-semialdehyde + NADPH + H(+) [RHEA:15761]
Step 1 of 4: aspartate kinase (EC 2.7.2.4); homoserine dehydrogenase (EC 1.1.1.3). Genes: ZPR_2267 (D5BBZ2)
  L-aspartate + ATP = 4-phospho-L-aspartate + ADP [RHEA:23776]
  L-homoserine + NADP(+) = L-aspartate 4-semialdehyde + NADPH + H(+) [RHEA:15761]
  L-homoserine + NAD(+) = L-aspartate 4-semialdehyde + NADH + H(+) [RHEA:15757]
Step 2 of 4: aspartate-semialdehyde dehydrogenase (EC 1.2.1.11). Genes: asd (ZPR_4613, D5BDK7)
  L-aspartate 4-semialdehyde + phosphate + NADP(+) = 4-phospho-L-aspartate + NADPH + H(+) [RHEA:24284]
Step 3 of 4: 4-hydroxy-tetrahydrodipicolinate synthase (EC 4.3.3.7). Genes: dapA (ZPR_3248, D5BIF1)
  L-aspartate 4-semialdehyde + pyruvate = (2S,4S)-4-hydroxy-2,3,4,5-tetrahydrodipicolinate + H2O + H(+) [RHEA:34171]
Step 4 of 4: 4-hydroxy-tetrahydrodipicolinate reductase (EC 1.17.1.8). Genes: dapB (ZPR_1464, D5BKC0)
  (S)-2,3,4,5-tetrahydrodipicolinate + NAD(+) + H2O = (2S,4S)-4-hydroxy-2,3,4,5-tetrahydrodipicolinate + NADH + H(+) [RHEA:35323]
  (S)-2,3,4,5-tetrahydrodipicolinate + NADP(+) + H2O = (2S,4S)-4-hydroxy-2,3,4,5-tetrahydrodipicolinate + NADPH + H(+) [RHEA:35331]

Sub-pathway: DL-2,6-diaminopimelate from LL-2,6-diaminopimelate
Step 1 of 1: diaminopimelate epimerase (EC 5.1.1.7). Genes: dapF (ZPR_3596, D5BKJ9)
  (2S,6S)-2,6-diaminopimelate = meso-2,6-diaminopimelate [RHEA:15393]

Sub-pathway: L-lysine from DL-2,6-diaminopimelate
Step 1 of 1: diaminopimelate decarboxylase (EC 4.1.1.20). Genes: lysA (ZPR_1643, D5BLL2)
  meso-2,6-diaminopimelate + H(+) = L-lysine + CO2 [RHEA:15101]

Pathway: L-lysine biosynthesis via DAP pathway (amino-acid biosynthesis) in Zunongwangia profunda SM-A87.
